Histidine metabolism - Capillimicrobium parvum
KEGG pathway sbae00340
Organism: Capillimicrobium parvum (Prokaryotes > Bacteria > Actinomycetota > Capillimicrobium)
Genes are placed on KEGG's reference pathway by orthology. The organism may not use every step.
Class: Metabolism > Amino acid metabolism

## Histidine biosynthesis, PRPP => histidine (module M00026, partly present)
1) 5-Phospho-alpha-D-ribose 1-diphosphate <=> 1-(5-Phospho-D-ribosyl)-ATP. 1-(5-Phospho-D-ribosyl)-ATP + Diphosphate <=> ATP + 5-Phospho-alpha-D-ribose 1-diphosphate (R01071, EC 2.4.2.17). Catalysed by ATP phosphoribosyltransferase: hisG (DSM104329_02704).
2) 1-(5-Phospho-D-ribosyl)-ATP => Phosphoribosyl-AMP. 1-(5-Phospho-D-ribosyl)-ATP + H2O <=> Phosphoribosyl-AMP + Diphosphate (R04035, EC 3.6.1.31). Catalysed by phosphoribosyl-AMP cyclohydrolase / phosphoribosyl-ATP pyrophosphohydrolase: hisI (DSM104329_03907).
3) Phosphoribosyl-AMP => 5-(5-Phospho-D-ribosylaminoformimino)-1-(5-phosphoribosyl)-imidazole-4-carboxamide. Phosphoribosyl-AMP + H2O <=> 5-(5-Phospho-D-ribosylaminoformimino)-1-(5-phosphoribosyl)-imidazole-4-carboxamide (R04037, EC 3.5.4.19). Catalysed by phosphoribosyl-AMP cyclohydrolase / phosphoribosyl-ATP pyrophosphohydrolase: hisI.
4) 5-(5-Phospho-D-ribosylaminoformimino)-1-(5-phosphoribosyl)-imidazole-4-carboxamide => N-(5'-Phospho-D-1'-ribulosylformimino)-5-amino-1-(5''-phospho-D-ribosyl)-4-imidazolecarboxamide. Reaction R04640. No gene is listed for this step.
5) N-(5'-Phospho-D-1'-ribulosylformimino)-5-amino-1-(5''-phospho-D-ribosyl)-4-imidazolecarboxamide => D-erythro-1-(Imidazol-4-yl)glycerol 3-phosphate. N-(5'-Phospho-D-1'-ribulosylformimino)-5-amino-1-(5''-phospho-D-ribosyl)-4-imidazolecarboxamide + L-Glutamine <=> D-erythro-1-(Imidazol-4-yl)glycerol 3-phosphate + 1-(5'-Phosphoribosyl)-5-amino-4-imidazolecarboxamide + L-Glutamate (R04558, EC 4.3.2.10). Catalysed by imidazole glycerol-phosphate synthase subunit HisF: hisF (DSM104329_02712); imidazole glycerol-phosphate synthase subunit HisH: hisH (DSM104329_02707).
6) D-erythro-1-(Imidazol-4-yl)glycerol 3-phosphate => 3-(Imidazol-4-yl)-2-oxopropyl phosphate. D-erythro-1-(Imidazol-4-yl)glycerol 3-phosphate <=> 3-(Imidazol-4-yl)-2-oxopropyl phosphate + H2O (R03457, EC 4.2.1.19). Catalysed by imidazoleglycerol-phosphate dehydratase: hisB (DSM104329_02706).
7) 3-(Imidazol-4-yl)-2-oxopropyl phosphate <=> L-Histidinol phosphate. L-Histidinol phosphate + 2-Oxoglutarate <=> 3-(Imidazol-4-yl)-2-oxopropyl phosphate + L-Glutamate (R03243, EC 2.6.1.9). Catalysed by histidinol-phosphate aminotransferase: pat_1 (DSM104329_02189).
8) L-Histidinol phosphate => L-Histidinol. Reaction R03013. No gene is listed for this step.
9) L-Histidinol => L-Histidinal. L-Histidinol + NAD+ <=> L-Histidinal + NADH + H+ (R03012, EC 1.1.1.23). Catalysed by histidinol dehydrogenase: hisD (DSM104329_02705).
10) L-Histidinal => L-Histidine. L-Histidinal + H2O + NAD+ <=> L-Histidine + NADH + H+ (R01163, EC 1.1.1.23). Catalysed by histidinol dehydrogenase: hisD.

## Further reactions
  L-Histidine => Urocanate. L-Histidine <=> Urocanate + Ammonia (R01168, EC 4.3.1.3). Catalysed by histidine ammonia-lyase: hutH (DSM104329_03322).
  L-Histidine => Hercynine. L-Histidine + 3 S-Adenosyl-L-methionine + H+ <=> Hercynine + 3 S-Adenosyl-L-homocysteine (R01169, EC 2.1.1.44). Catalysed by L-histidine Nalpha-methyltransferase: egtD (DSM104329_01348).
  gamma-L-Glutamyl-L-cysteine + Hercynine => gamma-L-Glutamyl-S-(hercyn-2-yl)-L-cysteine S-oxide. Hercynine + gamma-L-Glutamyl-L-cysteine + Oxygen <=> gamma-L-Glutamyl-S-(hercyn-2-yl)-L-cysteine S-oxide + H2O (R11013, EC 1.14.99.50). Catalysed by gamma-glutamyl hercynylcysteine S-oxide synthase: egtB (DSM104329_01349).
  Imidazole-4-acetaldehyde => Imidazole-4-acetate. Imidazole-4-acetaldehyde + NAD+ + H2O <=> Imidazole-4-acetate + NADH + H+ (R04065, EC 1.2.1.3). Catalysed by aldehyde dehydrogenase (NAD+): styD_1 (DSM104329_00746).
  N-Methylhistamine => Methylimidazole acetaldehyde. N-Methylhistamine + H2O + Oxygen <=> Methylimidazole acetaldehyde + Ammonia + Hydrogen peroxide (R04674, EC 1.4.3.4). Catalysed by monoamine oxidase: DSM104329_05364.
